A KEGG organism pathway
Organism: Pseudomonas antarctica (Prokaryotes > Bacteria > other Gammaproteobacteria > Pseudomonas)
Derived from the reference map by orthology, which does not show that the pathway is active here.

Reactions:
* Malonyl-CoA + Acyl-carrier protein => Malonyl-[acyl-carrier protein]. Malonyl-CoA + Acyl-carrier protein <=> CoA + Malonyl-[acyl-carrier protein] (R01626, EC 2.3.1.39). Catalysed by [acyl-carrier-protein] S-malonyltransferase: A7J50_4471.
* Apo-[acyl-carrier protein] => Acyl-carrier protein. CoA + Apo-[acyl-carrier protein] <=> Adenosine 3',5'-bisphosphate + Acyl-carrier protein (R01625, EC 2.7.8.7). Catalysed by enterobactin synthetase component D / holo-[acyl-carrier protein] synthase: A7J50_4488.

Other genes on the map:
* /: holo-[acyl-carrier protein] synthase [EC:6.3.2.14 2.7.8.7]
* A7J50_0424: Acyl carrier protein [K02078]
* A7J50_0425: Acyl carrier protein [K02078]
* A7J50_4469: Acyl carrier protein [K02078]

This pathway is Mycolic acid biosynthesis - Pseudomonas antarctica.
KEGG pathway panr00074
Class: Metabolism > Lipid metabolism

Mycolic acids are alpha-alkyl, beta-hydroxy long-chain fatty acids, which are essential components of the cell walls of mycobacteria and related bacteria such as Nocardia and Rhodococcus. The structures of mycolic acids are composed of a meromycolic chain and an alpha-branch. Functional groups and carbon chain lengths vary depending on the genus, species and strain levels of bacteria. Corynebacteria also synthesize mycolic acids, called corynomycolic acids, which are shorter and less modified than mycobacterial mycolic acids. In mycobacteria, the biosynthetic pathway starts with de novo synthesis and elongation of fatty acids by FAS I and FAS II, respectively. FAS II products undergo further elongation, desaturation and modification to produce meromycolic acids, while carboxylation of very-long-chain acyl-CoA further elongated by FAS I yields carboxyacyl-CoA (alpha-branch). Mycolic beta-ketoester formed by condensation of the activated meromycolic chain and the carboxylated acyl chain, upon reduction, leads to the mature mycolate, TMM (trehalose monomycolate). Mycolyltransferase (Ag85) then catalyzes the transfer of a mycolate from TMM to the cell wall arabinogalactan and to other TMMs to form mAGP and TDM (trehalose dimycolate), respectively.
